GMP biosynthesis in Rummeliibacillus stabekisii

Class: Purine metabolism. Proteins placed by automatic annotation (unreviewed entries).

Sub-pathway: GMP from XMP (L-Gln route)
Step 1 of 1: GMP synthase (glutamine-hydrolyzing) (EC 6.3.5.2). Genes: guaA (ATY39_12100, A0A143HHW1)
  XMP + L-glutamine + ATP + H2O = GMP + L-glutamate + AMP + diphosphate + 2 H(+) [RHEA:11680]
